Artn
Organism: Mus musculus (translated from human by orthology)
Identifier: Q9Z0L2
Protein name: Artemin

Regulation collected from pathway and interaction resources:
- Gli1 (Transcription activator GLI1) induces transcription of Artn [TFactS; PMID 19095649]
- Binding partners, no direction known: Artn [DIP, HINT, HPRD; PMID 16765900, 16734417, 31535977, 9883723]